# RNA processing > pre-mRNA splicing > U2-type-intron-specific major spliceosome > U4/U6 small nuclear ribonucleoprotein particle (snRNP) > protein factor (PRPF4)

Organism: Marchantia polymorpha
Source: MapMan bin assignment (PLAZA 5.0)

Genes assigned to this bin (2):
- Mapoly0061s0123
- Mapoly0014s0154

Identifier: 16.2.1.3.2
Parent bin: RNA processing > pre-mRNA splicing > U2-type-intron-specific major spliceosome > U4/U6 small nuclear ribonucleoprotein particle (snRNP)
